Protein modification > targeting peptide maturation > endomembrane system > site-1 protease (S1P)
Brassica oleracea, MapMan bin assignment (PLAZA 5.0)

Identifier: 18.11.1.2
Parent bin: Protein modification > targeting peptide maturation > endomembrane system

Genes assigned to this bin (1):
- BolC3t13584H
